A KEGG organism pathway
Organism: Acidihalobacter aeolianus (Prokaryotes > Bacteria > other Gammaproteobacteria > Acidihalobacter)
Projected from a reference pathway through KEGG orthologs, so not all of it need apply to this organism.

Genes
  BJI67_04130: DNA mismatch repair protein MutS [K03555]
  BJI67_04950: DNA mismatch repair protein MutS [K07456]
  BJI67_05195: DNA mismatch repair protein MutL [K03572]
  BJI67_02030: DNA helicase II [K03657; EC 5.6.2.4]
  BJI67_08500: exodeoxyribonuclease VII large subunit [K03601; EC 3.1.11.6]
  BJI67_16155: exodeoxyribonuclease VII large subunit [K03601; EC 3.1.11.6]
  BJI67_10945: exodeoxyribonuclease VII small subunit [K03602; EC 3.1.11.6]
  BJI67_16150: hypothetical protein [K03602; EC 3.1.11.6]
  BJI67_07475: single-stranded-DNA-specific exonuclease RecJ [K07462; EC 3.1.-.-]
  BJI67_11320: single-stranded DNA-binding protein [K03111]
  BJI67_16110: single-stranded DNA-binding protein [K03111]
  BJI67_07250: DNA polymerase III subunit alpha [K02337; EC 2.7.7.7]
  BJI67_00010: DNA polymerase III subunit beta [K02338; EC 2.7.7.7]
  BJI67_09585: DNA polymerase III, subunit gamma and tau [K02343; EC 2.7.7.7]
  BJI67_11200: DNA polymerase III subunit delta [K02340; EC 2.7.7.7]
  BJI67_07700: DNA polymerase III subunit delta' [K02341; EC 2.7.7.7]
  BJI67_09950: DNA polymerase III subunit epsilon [K02342; EC 2.7.7.7]
  BJI67_06225: hypothetical protein [K02339; EC 2.7.7.7]
  ligA (BJI67_06395): DNA ligase (NAD(+)) LigA [K01972; EC 6.5.1.2]

This pathway is Mismatch repair - Acidihalobacter aeolianus.
KEGG pathway aaeo03430
Class: Genetic Information Processing > Replication and repair

DNA mismatch repair (MMR) is a highly conserved biological pathway that plays a key role in maintaining genomic stability. MMR corrects DNA mismatches generated during DNA replication, thereby preventing mutations from becoming permanent in dividing cells. MMR also suppresses homologous recombination and was recently shown to play a role in DNA damage signaling. Defects in MMR are associated with genome-wide instability, predisposition to certain types of cancer including HNPCC, resistance to certain chemotherapeutic agents, and abnormalities in meiosis and sterility in mammalian systems. The Escherichia coli MMR pathway has been extensively studied and is well characterized. In E. coli, the mismatch-activated MutS-MutL-ATP complex licenses MutH to incise the nearest unmethylated GATC sequence. UvrD and an exonuclease generate a gap. This gap is filled by pol III and DNA ligase. The GATC sites are then methylated by Dam. Several human MMR proteins have been identified based on their homology to E. coli MMR proteins. These include human homologs of MutS and MutL. Although E. coli MutS and MutL proteins are homodimers, human MutS and MutL homologs are heterodimers. The role of hemimethylated dGATC sites as a signal for strand discrimination is not conserved from E. coli to human. Human MMR is presumed to be nick-directed in vivo, and is thought to discriminate daughter and template strands using a strand-specific nick.
